MapMan bin: Chromatin organisation > post-translational histone modification > histone lysine methylation > JmjC group histone demethylase activities > histone demethylase (KDM3)
Species: Hordeum vulgare
Database: MapMan bin assignment (PLAZA 5.0)
Identifier: 12.3.3.8.1
Parent bin: Chromatin organisation > post-translational histone modification > histone lysine methylation > JmjC group histone demethylase activities

Genes assigned to this bin (5):
Horvu_MOREX_1H01G151700 Horvu_MOREX_6H01G033900 Horvu_MOREX_2H01G277300 Horvu_MOREX_5H01G343400 Horvu_MOREX_4H01G257700
